Glutathione metabolism in Glutamicibacter soli

Class: Sulfur metabolism. Proteins placed by automatic annotation (unreviewed entries).

Member: glutathione gamma-glutamate hydrolase (EC 3.4.19.13); gamma-glutamyltransferase (EC 2.3.2.2). Genes: ggt (C1H84_12950, A0A365YBG2)
  glutathione + H2O = L-cysteinylglycine + L-glutamate [RHEA:28807]
  an S-substituted glutathione + H2O = an S-substituted L-cysteinylglycine + L-glutamate [RHEA:59468]
  an N-terminal (5-L-glutamyl)-[peptide] + an alpha-amino acid = 5-L-glutamyl amino acid + an N-terminal L-alpha-aminoacyl-[peptide] [RHEA:23904]
